Spermidine biosynthesis in Klebsiella aerogenes KCTC 2190

Class: Amine and polyamine biosynthesis. Proteins placed by automatic annotation (unreviewed entries).

Sub-pathway: spermidine from putrescine
Step 1 of 1: spermidine synthase (EC 2.5.1.16). Genes: speE (EAE_11425, A0A0H3FRX6)
  S-adenosyl 3-(methylsulfanyl)propylamine + putrescine = S-methyl-5'-thioadenosine + spermidine + H(+) [RHEA:12721]
